cytokinins 7-N-glucoside biosynthesis

Organism: Catharanthus roseus
Source: CroseusCyc enzyme list, placed on PMN pathways by enzyme name (computationally predicted pathway/genome database)

Reactions in order:
1. UDP-α-D-glucose + trans-zeatin-O-glucoside => H+ + trans-zeatin-O-glucoside-7-N-glucoside + UDP (EC 2.4.1; RXN-4736)
   enzyme: trans-zeatin-O-glucoside UDP glycosyltransferase, encoded by CRO_131707, CRO_131710
2. UDP-α-D-glucose + cis-zeatin => H+ + cis-zeatin-7-N-glucoside + UDP (EC 2.4.1; RXN-4733)
   enzyme: UDP-glucose:cis-zeatin 7-N-glucosyltransferase, encoded by CRO_131707, CRO_131710
3. UDP-α-D-glucose + kinetin => H+ + kinetin-7-N-glucoside + UDP (EC 2.4.1; RXN-4731)
   enzyme: UDP-glucose:kinetin 7-N-glucosyltransferase, encoded by CRO_131707, CRO_131710
4. UDP-α-D-glucose + benzyladenine => H+ + benzyladenine-7-N-glucoside + UDP (EC 2.4.1; RXN-4729)
   enzyme: UDP-glucose:benzyladenine 7-N-glucosyltransferase, encoded by CRO_131707, CRO_131710
5. UDP-α-D-glucose + N6-dimethylallyladenine => H+ + isopentenyladenine-7-N-glucoside + UDP (EC 2.4.1; RXN-4727)
   enzyme: UDP-glucose:isopentenyladenine 7-N-glucosyltransferase, encoded by CRO_131707, CRO_131710
6. UDP-α-D-glucose + dihydrozeatin => H+ + dihydrozeatin-7-N-glucose + UDP (EC 2.4.1; RXN-4724)
   no enzyme is linked to this step in the database
7. UDP-α-D-glucose + trans-zeatin => H+ + trans-zeatin-7-N-glucoside + UDP (EC 2.4.1; RXN-4721)
   enzyme: UDP-glucose:trans-zeatin 7-N-glucosyltransferase, encoded by CRO_131707, CRO_131710

Genes (2): CRO_131707, CRO_131710

Identifier: PWY-2881
Synonyms: cytokinins conjugates biosynthesis
Pathway class: Cytokinin Biosynthesis; Metabolic Clusters
Evidence in the reference record: experimental
References: PMID 1534621, 15342621

Summary (from the reference record of this pathway):
Several types of cytokinins conjugation exist which render cytokinins inactive. When plants are subjected to high levels of cytokinin application, the major conjugate that forms is the 7-N-glucoside [PMID 15342621]. In contrast to the O-glucosides, the 7-N- and 9-N-glucosides are resistant to glucosidases [PMID 8235622], and this feature, together with their accimilation in the plant, has led to the suggestion that N-glucosylation is involved in detoxification [PMID 15342621].
